L-valine biosynthesis in Streptomyces montanus

Class: Amino-acid biosynthesis. Proteins placed by automatic annotation (unreviewed entries).

Sub-pathway: L-valine from pyruvate
Step 1 of 4: acetolactate synthase (EC 2.2.1.6). Genes: FE633_21640 (A0A5R9FJX1), ilvN (FE633_21635, A0A5R9FLG1), ilvN (FE633_00425, A0A5R9G1F7)
  2 pyruvate + H(+) = (2S)-2-acetolactate + CO2 [RHEA:25249]
Step 2 of 4: ketol-acid reductoisomerase (NADP(+)) (EC 1.1.1.86); ketol-acid reductoisomerase [NAD(P)(+)] (EC 1.1.1.383). Genes: ilvC (FE633_21630, A0A5R9FQE1)
  (2R)-2,3-dihydroxy-3-methylbutanoate + NADP(+) = (2S)-2-acetolactate + NADPH + H(+) [RHEA:22068]
  (2R,3R)-2,3-dihydroxy-3-methylpentanoate + NADP(+) = (S)-2-ethyl-2-hydroxy-3-oxobutanoate + NADPH + H(+) [RHEA:13493]
Step 3 of 4: dihydroxy-acid dehydratase (EC 4.2.1.9). Genes: ilvD (FE633_39520, A0A5R9FJ23)
  (2R,3R)-2,3-dihydroxy-3-methylpentanoate = (S)-3-methyl-2-oxopentanoate + H2O [RHEA:27694]
  (2R)-2,3-dihydroxy-3-methylbutanoate = 3-methyl-2-oxobutanoate + H2O [RHEA:24809]
Step 4 of 4: branched-chain-amino-acid transaminase (EC 2.6.1.42). Genes: FE633_21550 (A0A5R9FPS4)
  L-isoleucine + 2-oxoglutarate = (S)-3-methyl-2-oxopentanoate + L-glutamate [RHEA:24801]
  L-leucine + 2-oxoglutarate = 4-methyl-2-oxopentanoate + L-glutamate [RHEA:18321]
  L-valine + 2-oxoglutarate = 3-methyl-2-oxobutanoate + L-glutamate [RHEA:24813]
